L-kynurenine degradation in Flexivirga oryzae

Class: Amino-acid degradation. Proteins placed by automatic annotation (unreviewed entries).

Sub-pathway: L-alanine and anthranilate from L-kynurenine
Step 1 of 1: kynureninase (EC 3.7.1.3). Genes: FHU39_003938 (A0A839NHK0)
  L-kynurenine + H2O = anthranilate + L-alanine + H(+) [RHEA:16813]
  3-hydroxy-L-kynurenine + H2O = 3-hydroxyanthranilate + L-alanine + H(+) [RHEA:25143]
